Organism: Paraglaciecola polaris LMG 21857. Proteins placed by automatic annotation (unreviewed entries).

Sub-pathway: (S)-tetrahydrodipicolinate from L-aspartate
Step 1 of 4: aspartate kinase (EC 2.7.2.4). Genes: lysC (GPLA_3143, K6YMW2)
  L-aspartate + ATP = 4-phospho-L-aspartate + ADP [RHEA:23776]
Step 1 of 4: aspartate kinase (EC 2.7.2.4); homoserine dehydrogenase (EC 1.1.1.3). Genes: thrA (GPLA_2997, K7AF18)
  L-aspartate + ATP = 4-phospho-L-aspartate + ADP [RHEA:23776]
  L-homoserine + NADP(+) = L-aspartate 4-semialdehyde + NADPH + H(+) [RHEA:15761]
  L-homoserine + NAD(+) = L-aspartate 4-semialdehyde + NADH + H(+) [RHEA:15757]
Step 2 of 4: aspartate-semialdehyde dehydrogenase (EC 1.2.1.11). Genes: asd (GPLA_3607, K7AGT3)
  L-aspartate 4-semialdehyde + phosphate + NADP(+) = 4-phospho-L-aspartate + NADPH + H(+) [RHEA:24284]
Step 3 of 4: 4-hydroxy-tetrahydrodipicolinate synthase (EC 4.3.3.7). Genes: dapA (GPLA_2891, K7AER6)
  L-aspartate 4-semialdehyde + pyruvate = (2S,4S)-4-hydroxy-2,3,4,5-tetrahydrodipicolinate + H2O + H(+) [RHEA:34171]
Step 4 of 4: 4-hydroxy-tetrahydrodipicolinate reductase (EC 1.17.1.8). Genes: dapB (GPLA_3265, K7AFT3)
  (S)-2,3,4,5-tetrahydrodipicolinate + NADP(+) + H2O = (2S,4S)-4-hydroxy-2,3,4,5-tetrahydrodipicolinate + NADPH + H(+) [RHEA:35331]
  (S)-2,3,4,5-tetrahydrodipicolinate + NAD(+) + H2O = (2S,4S)-4-hydroxy-2,3,4,5-tetrahydrodipicolinate + NADH + H(+) [RHEA:35323]

Sub-pathway: LL-2,6-diaminopimelate from (S)-tetrahydrodipicolinate (succinylase route)
Step 1 of 3: 2,3,4,5-tetrahydropyridine-2,6-dicarboxylate N-succinyltransferase (EC 2.3.1.117). Genes: dapD (GPLA_3569, K6ZW32)
  (S)-2,3,4,5-tetrahydrodipicolinate + succinyl-CoA + H2O = (S)-2-succinylamino-6-oxoheptanedioate + CoA [RHEA:17325]
Step 3 of 3: succinyl-diaminopimelate desuccinylase (EC 3.5.1.18). Genes: dapE1 (GPLA_1104, K6YH06)
  N-succinyl-(2S,6S)-2,6-diaminopimelate + H2O = (2S,6S)-2,6-diaminopimelate + succinate [RHEA:22608]

Sub-pathway: DL-2,6-diaminopimelate from LL-2,6-diaminopimelate
Step 1 of 1: diaminopimelate epimerase (EC 5.1.1.7). Genes: dapF (GPLA_3976, K7AHZ1)
  (2S,6S)-2,6-diaminopimelate = meso-2,6-diaminopimelate [RHEA:15393]

Sub-pathway: L-lysine from DL-2,6-diaminopimelate
Step 1 of 1: diaminopimelate decarboxylase (EC 4.1.1.20). Genes: lysA (GPLA_3975, K6YQ57)
  meso-2,6-diaminopimelate + H(+) = L-lysine + CO2 [RHEA:15101]

Pathway: L-lysine biosynthesis via DAP pathway (amino-acid biosynthesis) in Paraglaciecola polaris LMG 21857.
